Organism: Roseovarius aestuarii. Proteins placed by automatic annotation (unreviewed entries).

Sub-pathway: L-histidine from 5-phospho-alpha-D-ribose 1-diphosphate
Step 1 of 9: ATP phosphoribosyltransferase (EC 2.4.2.17). Genes: hisG (ROA7745_00654, A0A1X7BMJ7)
  1-(5-phospho-beta-D-ribosyl)-ATP + diphosphate = 5-phospho-alpha-D-ribose 1-diphosphate + ATP [RHEA:18473]
Step 2 of 9: phosphoribosyl-ATP diphosphatase (EC 3.6.1.31). Genes: hisE (ROA7745_04367, A0A1X7BYZ0)
  1-(5-phospho-beta-D-ribosyl)-ATP + H2O = 1-(5-phospho-beta-D-ribosyl)-5'-AMP + diphosphate + H(+) [RHEA:22828]
Step 3 of 9: phosphoribosyl-AMP cyclohydrolase (EC 3.5.4.19); phosphoribosyl-ATP diphosphatase (EC 3.6.1.31). Genes: hisI (ROA7745_00716, A0A1X7BMP7)
  1-(5-phospho-beta-D-ribosyl)-5'-AMP + H2O = 1-(5-phospho-beta-D-ribosyl)-5-[(5-phospho-beta-D-ribosylamino)methylideneamino]imidazole-4-carboxamide [RHEA:20049]
  1-(5-phospho-beta-D-ribosyl)-ATP + H2O = 1-(5-phospho-beta-D-ribosyl)-5'-AMP + diphosphate + H(+) [RHEA:22828]
Step 4 of 9: 1-(5-phosphoribosyl)-5-[(5-phosphoribosylamino)methylideneamino]imidazole-4-carboxamide isomerase (EC 5.3.1.16). Genes: hisA_1 (ROA7745_02654, A0A1X7BT83), hisA_2 (ROA7745_04370, A0A1X7BY53)
  1-(5-phospho-beta-D-ribosyl)-5-[(5-phospho-beta-D-ribosylamino)methylideneamino]imidazole-4-carboxamide = 5-[(5-phospho-1-deoxy-D-ribulos-1-ylimino)methylamino]-1-(5-phospho-beta-D-ribosyl)imidazole-4-carboxamide [RHEA:15469]
Step 5 of 9: imidazole glycerol-phosphate synthase (EC 4.3.2.10). Genes: hisF (ROA7745_04368, A0A1X7BYC5)
  5-[(5-phospho-1-deoxy-D-ribulos-1-ylimino)methylamino]-1-(5-phospho-beta-D-ribosyl)imidazole-4-carboxamide + L-glutamine = D-erythro-1-(imidazol-4-yl)glycerol 3-phosphate + 5-amino-1-(5-phospho-beta-D-ribosyl)imidazole-4-carboxamide + L-glutamate + H(+) [RHEA:24793]
Step 5 of 9: imidazole glycerol-phosphate synthase (EC 4.3.2.10); glutaminase (EC 3.5.1.2). Genes: hisH1 (ROA7745_04373, A0A1X7BYA1)
  5-[(5-phospho-1-deoxy-D-ribulos-1-ylimino)methylamino]-1-(5-phospho-beta-D-ribosyl)imidazole-4-carboxamide + L-glutamine = D-erythro-1-(imidazol-4-yl)glycerol 3-phosphate + 5-amino-1-(5-phospho-beta-D-ribosyl)imidazole-4-carboxamide + L-glutamate + H(+) [RHEA:24793]
  L-glutamine + H2O = L-glutamate + NH4(+) [RHEA:15889]
Step 6 of 9: imidazoleglycerol-phosphate dehydratase (EC 4.2.1.19). Genes: hisB (ROA7745_04374, A0A1X7BXS0)
  D-erythro-1-(imidazol-4-yl)glycerol 3-phosphate = 3-(imidazol-4-yl)-2-oxopropyl phosphate + H2O [RHEA:11040]
Step 7 of 9: histidinol-phosphate transaminase (EC 2.6.1.9). Genes: hisC2_3 (ROA7745_04390, A0A1X7BY71)
  L-histidinol phosphate + 2-oxoglutarate = 3-(imidazol-4-yl)-2-oxopropyl phosphate + L-glutamate [RHEA:23744]
Step 8 of 9: histidinol-phosphatase (EC 3.1.3.15). Genes: hisN_1 (ROA7745_00171, A0A1X7BL35)
  L-histidinol phosphate + H2O = L-histidinol + phosphate [RHEA:14465]
Step 9 of 9: histidinol dehydrogenase (EC 1.1.1.23). Genes: hisD (ROA7745_03556, A0A1X7BWU4)
  L-histidinol + 2 NAD(+) + H2O = L-histidine + 2 NADH + 3 H(+) [RHEA:20641]

Pathway: L-histidine biosynthesis (amino-acid biosynthesis) in Roseovarius aestuarii.
